Organism: Ostreococcus lucimarinus
Source: MapMan bin assignment (Mercator4 X4, Ensembl Plants 39)

Genes assigned to this bin (1):
- OSTLU_33702 (predicted protein)

MapMan bin: RNA biosynthesis > RNA polymerase II-dependent transcription > ELONGATOR transcription elongation complex > DRL1 regulator protein
Identifier: 15.3.7.7
Parent bin: RNA biosynthesis > RNA polymerase II-dependent transcription > ELONGATOR transcription elongation complex
